A KEGG organism pathway
Organism: Aeromonas bestiarum (Prokaryotes > Bacteria > other Gammaproteobacteria > Aeromonas)
Genes are placed on KEGG's reference pathway by orthology. The organism may not use every step.

Reaction sequence 1
(1) Acetyl-CoA <=> Acetyl phosphate. Acetyl-CoA + Orthophosphate <=> CoA + Acetyl phosphate (R00230, EC 2.3.1.8). Catalysed by phosphate acetyltransferase: pta (IU367_04000); putative phosphotransacetylase: IU367_15340.
(2) Acetyl phosphate <=> Acetate. ATP + Acetate <=> ADP + Acetyl phosphate (R00315, EC 2.7.2.1). Catalysed by acetate kinase: IU367_03555, IU367_04005.

Reaction sequence 2 (genes listed for only part of it)
(1) Acetyl-CoA => Pyruvate. 2 Reduced ferredoxin + Acetyl-CoA + CO2 + 2 H+ <=> 2 Oxidized ferredoxin + Pyruvate + CoA (R01196, EC 1.2.7.1). Catalysed by pyruvate-ferredoxin/flavodoxin oxidoreductase: nifJ (IU367_05605), nifJ (IU367_14485). Alternatively: Pyruvate + CoA + Oxidized flavodoxin <=> Acetyl-CoA + CO2 + Reduced flavodoxin (R10866, EC 1.2.8.1). Catalysed by pyruvate-ferredoxin/flavodoxin oxidoreductase: nifJ.
(2) Pyruvate => Phosphoenolpyruvate. ATP + Pyruvate + H2O <=> AMP + Phosphoenolpyruvate + Orthophosphate (R00199, EC 2.7.9.2). Catalysed by pyruvate, water dikinase: ppsA (IU367_08225).
(3) Phosphoenolpyruvate => Oxaloacetate. Orthophosphate + Oxaloacetate <=> H2O + Phosphoenolpyruvate + CO2 (R00345, EC 4.1.1.31). Catalysed by phosphoenolpyruvate carboxylase: ppc (IU367_18785).
(4) Oxaloacetate => (S)-Malate. (S)-Malate + NAD+ <=> Oxaloacetate + NADH + H+ (R00342, EC 1.1.1.37). Catalysed by malate dehydrogenase: mdh (IU367_18440).
(5) (S)-Malate <=> Fumarate. (S)-Malate <=> Fumarate + H2O (R01082, EC 4.2.1.2). Catalysed by fumarate hydratase, class I: IU367_09835; fumarate hydratase, class II: fumC (IU367_04915).
(6) Fumarate <=> Succinate. Quinone + Succinate <=> Hydroquinone + Fumarate (R02164, EC 1.3.5.1). Catalysed by succinate dehydrogenase flavoprotein subunit: sdhA (IU367_09495); succinate dehydrogenase iron-sulfur subunit: IU367_09500; succinate dehydrogenase cytochrome b subunit: sdhC (IU367_09485); succinate dehydrogenase membrane anchor subunit: sdhD (IU367_09490); succinate dehydrogenase flavoprotein subunit: frdA (IU367_05420); succinate dehydrogenase iron-sulfur subunit: IU367_05415; succinate dehydrogenase subunit C: IU367_05410; succinate dehydrogenase subunit D: frdD (IU367_05405).
(7) Succinate => Succinyl-CoA. ATP + Succinate + CoA <=> ADP + Orthophosphate + Succinyl-CoA (R00405, EC 6.2.1.5). Catalysed by succinyl-CoA synthetase alpha subunit: sucD (IU367_09520); succinyl-CoA synthetase beta subunit: sucC (IU367_09515).
(8) Succinyl-CoA => 2-Oxoglutarate. Reaction R01197. No gene is listed for this step.
(9) 2-Oxoglutarate => Isocitrate. Isocitrate + NADP+ <=> 2-Oxoglutarate + CO2 + NADPH + H+ (R00267, EC 1.1.1.42). Catalysed by isocitrate dehydrogenase: icd (IU367_14730).
(10) Isocitrate => cis-Aconitate. Isocitrate <=> cis-Aconitate + H2O (R01900, EC 4.2.1.3). Catalysed by aconitate hydratase 2 / 2-methylisocitrate dehydratase: acnB (IU367_19470).
(11) cis-Aconitate => Citrate. Citrate <=> cis-Aconitate + H2O (R01325, EC 4.2.1.3). Catalysed by aconitate hydratase 2 / 2-methylisocitrate dehydratase: acnB.
(12) Citrate => (3S)-Citryl-CoA. Reaction R01322. No gene is listed for this step.
(13) (3S)-Citryl-CoA => Oxaloacetate + Acetyl-CoA. Reaction R00354. No gene is listed for this step.

Further reactions
- Acetyl-CoA => Malonyl-CoA. ATP + Acetyl-CoA + HCO3- <=> ADP + Orthophosphate + Malonyl-CoA (R00742, EC 6.4.1.2). Catalysed by acetyl-CoA carboxylase, biotin carboxylase subunit: accC (IU367_04640); acetyl-CoA carboxylase carboxyl transferase subunit alpha: accA (IU367_16020); acetyl-CoA carboxylase carboxyl transferase subunit beta: IU367_08295; acetyl-CoA carboxylase biotin carboxyl carrier protein: IU367_04645.
- Acetoacetyl-CoA => Acetyl-CoA. 2 Acetyl-CoA <=> CoA + Acetoacetyl-CoA (R00238, EC 2.3.1.9). Catalysed by acetyl-CoA C-acetyltransferase: IU367_11565.
- CO2 => Formate. CO2 + Hydrogen <=> Formate (R12754, EC 1.17.98.5). Catalysed by formate dehydrogenase (hydrogenase) / hydrogen-dependent carbon dioxide reductase: fdhF (IU367_12555).
- Formate + Tetrahydrofolate => 10-Formyltetrahydrofolate. Tetrahydrofolate + Formate + ATP <=> ADP + Orthophosphate + 10-Formyltetrahydrofolate (R00943, EC 6.3.4.3). Catalysed by formate--tetrahydrofolate ligase: IU367_13955.
- 10-Formyltetrahydrofolate => 5,10-Methenyltetrahydrofolate. 5,10-Methenyltetrahydrofolate + H2O <=> 10-Formyltetrahydrofolate + H+ (R01655, EC 3.5.4.9). Catalysed by methylenetetrahydrofolate dehydrogenase (NADP+) / methenyltetrahydrofolate cyclohydrolase: folD (IU367_09110).
- 5,10-Methenyltetrahydrofolate => 5,10-Methylenetetrahydrofolate. 5,10-Methylenetetrahydrofolate + NADP+ <=> 5,10-Methenyltetrahydrofolate + NADPH (R01220, EC 1.5.1.5). Catalysed by methylenetetrahydrofolate dehydrogenase (NADP+) / methenyltetrahydrofolate cyclohydrolase: folD.
- 5,10-Methylenetetrahydrofolate => 5-Methyltetrahydrofolate. 5-Methyltetrahydrofolate + NAD+ <=> 5,10-Methylenetetrahydrofolate + NADH + H+ (R07168, EC 1.5.1.54). Catalysed by methylenetetrahydrofolate reductase (NADH): metF (IU367_19940).
- Acetate => Acetyl-CoA. ATP + Acetate + CoA <=> AMP + Diphosphate + Acetyl-CoA (R00235, EC 6.2.1.1). Catalysed by acetyl-CoA synthetase: acs (IU367_04655).

The pathway described above: Carbon fixation pathways in prokaryotes - Aeromonas bestiarum
KEGG pathway abes00720
Class: Metabolism > Energy metabolism

Modules complete in this genome
- Phosphate acetyltransferase-acetate kinase pathway, acetyl-CoA => acetate (M00579)
